A KEGG organism pathway
Organism: Komagataeibacter nataicola (Prokaryotes > Bacteria > Alphaproteobacteria > Komagataeibacter)
Projected from a reference pathway through KEGG orthologs, so not all of it need apply to this organism.

## Reaction sequence 1
(1) Phosphatidylethanolamine => Phosphatidyl-N-methylethanolamine. S-Adenosyl-L-methionine + Phosphatidylethanolamine <=> S-Adenosyl-L-homocysteine + Phosphatidyl-N-methylethanolamine (R02056, EC 2.1.1.17). Catalysed by phosphatidylethanolamine/phosphatidyl-N-methylethanolamine N-methyltransferase: B0W47_13215.
(2) Phosphatidyl-N-methylethanolamine => Phosphatidyl-N-dimethylethanolamine. S-Adenosyl-L-methionine + Phosphatidyl-N-methylethanolamine <=> S-Adenosyl-L-homocysteine + Phosphatidyl-N-dimethylethanolamine (R03424, EC 2.1.1.71). Catalysed by phosphatidylethanolamine/phosphatidyl-N-methylethanolamine N-methyltransferase: B0W47_13215.
(3) Phosphatidyl-N-dimethylethanolamine => Phosphatidylcholine. S-Adenosyl-L-methionine + Phosphatidyl-N-dimethylethanolamine <=> S-Adenosyl-L-homocysteine + Phosphatidylcholine (R01320, EC 2.1.1.71). Catalysed by phosphatidylethanolamine/phosphatidyl-N-methylethanolamine N-methyltransferase: B0W47_13215.

## Reaction sequence 2
(1) Phosphatidate => CDP-diacylglycerol. CTP + Phosphatidate <=> Diphosphate + CDP-diacylglycerol (R01799, EC 2.7.7.41). Catalysed by phosphatidate cytidylyltransferase: B0W47_13005.
(2) CDP-diacylglycerol => Phosphatidylserine. CDP-diacylglycerol + L-Serine <=> CMP + Phosphatidylserine (R01800, EC 2.7.8.8). Catalysed by CDP-diacylglycerol---serine O-phosphatidyltransferase: B0W47_04610.
(3) Phosphatidylserine => Phosphatidylethanolamine. Phosphatidylserine <=> Phosphatidylethanolamine + CO2 (R02055, EC 4.1.1.65). Catalysed by phosphatidylserine decarboxylase: B0W47_04605.

## Further reactions
* 1,2-Diacyl-sn-glycerol => Phosphatidate. ATP + 1,2-Diacyl-sn-glycerol <=> ADP + Phosphatidate (R02240, EC 2.7.1.107). Catalysed by diacylglycerol kinase (ATP): B0W47_00155.
* Phosphatidylcholine => Choline phosphate + 1,2-Diacyl-sn-glycerol. Phosphatidylcholine + H2O <=> 1,2-Diacyl-sn-glycerol + Choline phosphate (R01312, EC 3.1.4.3). Catalysed by phospholipase C: B0W47_01890.
* sn-Glycero-3-phosphocholine => sn-Glycerol 3-phosphate + Choline. sn-Glycero-3-phosphocholine + H2O <=> Choline + sn-Glycerol 3-phosphate (R01030, EC 3.1.4.46). Catalysed by glycerophosphoryl diester phosphodiesterase: B0W47_11020.
* sn-Glycerol 3-phosphate <=> Glycerone phosphate. sn-Glycerol 3-phosphate + NAD+ <=> Glycerone phosphate + NADH + H+ (R00842, EC 1.1.1.94). Catalysed by glycerol-3-phosphate dehydrogenase (NAD(P)+): B0W47_13285.
* 1-Acyl-sn-glycerol 3-phosphate => Phosphatidate. Phosphatidate + CoA <=> 1-Acyl-sn-glycerol 3-phosphate + Acyl-CoA (R02241, EC 2.3.1.51). Catalysed by 1-acyl-sn-glycerol-3-phosphate acyltransferase: B0W47_04570.
* sn-Glycerol 3-phosphate <=> Glycerone phosphate. sn-Glycerol 3-phosphate + NADP+ <=> Glycerone phosphate + NADPH + H+ (R00844, EC 1.1.1.94). Catalysed by glycerol-3-phosphate dehydrogenase (NAD(P)+): B0W47_13285.
* sn-Glycerol 3-phosphate <=> Glycerone phosphate. sn-Glycerol 3-phosphate + FAD <=> Glycerone phosphate + FADH2 (R00848, EC 1.1.5.3). Catalysed by glycerol-3-phosphate dehydrogenase: B0W47_00305, B0W47_15995.
* sn-Glycerol 3-phosphate => 1-Acyl-sn-glycerol 3-phosphate. Acyl phosphate + sn-Glycerol 3-phosphate <=> 1-Acyl-sn-glycerol 3-phosphate + Orthophosphate (R12241, EC 2.3.1.275). Catalysed by acyl phosphate:glycerol-3-phosphate acyltransferase: B0W47_06660.
* Phosphatidylethanolamine => Ethanolamine phosphate + 1,2-Diacyl-sn-glycerol. Phosphatidylethanolamine + H2O <=> 1,2-Diacyl-sn-glycerol + Ethanolamine phosphate (R02052, EC 3.1.4.3). Catalysed by phospholipase C: B0W47_01890.
* sn-Glycero-3-phosphoethanolamine => Ethanolamine + sn-Glycerol 3-phosphate. sn-Glycero-3-phosphoethanolamine + H2O <=> Ethanolamine + sn-Glycerol 3-phosphate (R01470, EC 3.1.4.46). Catalysed by glycerophosphoryl diester phosphodiesterase: B0W47_11020.
* CDP-diacylglycerol => Phosphatidylglycerophosphate. CDP-diacylglycerol + sn-Glycerol 3-phosphate <=> CMP + Phosphatidylglycerophosphate (R01801, EC 2.7.8.5). Catalysed by CDP-diacylglycerol---glycerol-3-phosphate 3-phosphatidyltransferase: B0W47_03040.
* Phosphatidylglycerophosphate => Phosphatidylglycerol. Phosphatidylglycerophosphate + H2O <=> Phosphatidylglycerol + Orthophosphate (R02029, EC 3.1.3.27). Catalysed by phosphatidylglycerophosphatase A: B0W47_03345.
* Phosphatidylglycerol => 1,2-Diacyl-sn-glycerol + 1,2-Diacyl-sn-glycerol. Phosphatidylglycerol + H2O <=> 1,2-Diacyl-sn-glycerol + sn-Glycerol 3-phosphate (R02027, EC 3.1.4.3). Catalysed by phospholipase C: B0W47_01890.
* Phosphatidylglycerol => Cardiolipin. 2 Phosphatidylglycerol <=> Cardiolipin + Glycerol (R07390, EC 2.7.8.-). Catalysed by cardiolipin synthase A/B: B0W47_03275.

This pathway is Glycerophospholipid metabolism - Komagataeibacter nataicola.
KEGG pathway kna00564
Class: Metabolism > Lipid metabolism

## Modules complete in this genome
* Phosphatidylcholine (PC) biosynthesis, PE => PC (M00091)
* Phosphatidylethanolamine (PE) biosynthesis, PA => PS => PE (M00093)
